Glyoxylate and dicarboxylate metabolism in Corynebacterium imitans DSM 44264
Subsystem of EMBL GEMs Corynebacterium imitans DSM 44264, a genome-scale metabolic model of Corynebacterium imitans DSM 44264. It holds 3 reactions and 1 gene.
The model file names no subsystems; reactions are grouped by the subsystem or pathway that their identifiers have in BiGG, VMH, KEGG or MetaCyc, so a group may be only a fragment of its pathway.

1. Glycolate oxidase (GLYCTO1), EC 1.1.3.15
   Glycolate + O2 -> Glyoxylate + Hydrogen peroxide  (cytosol)

2. Glyoxylate oxidase (GLXO1)
   Glyoxylate + H2O + NAD+ -> 2 H+ + NADH + Oxalate  (cytosol)
   Genes: WP_038592695.1

3. Serine-glyoxilate aminotransferase (SPT_syn), EC 2.6.1.45
   Glyoxylate + L-Serine <-> Glycine + Hydroxypyruvate  (cytosol)